Carbohydrate-active enzymes of one genome, by CAZy family (locus or protein name [GenBank protein]).
Glycoside Hydrolases (GH) in 25 proteins; GlycosylTransferases (GT) in 84 proteins; Polysaccharide Lyases (PL) in 3 proteins; Carbohydrate Esterases (CE) in 4 proteins; Carbohydrate-Binding Modules (CBM) in 5 proteins

GH3
  BRCON_2611 [AXA37353.1]
  BRCON_0850 [AXA35627.1]
GH4
  BRCON_2746 [AXA37488.1]
GH13
  BRCON_2808 (fragment) [AXA37550.1]
  BRCON_0990 (fragment) [AXA35767.1]
GH18
  BRCON_2704 [AXA37446.1]
  BRCON_1901 (fragment) [AXA36678.1]
GH20
  BRCON_0754 [AXA35531.1]
GH31
  BRCON_0675 [AXA35452.1]
GH38
  BRCON_1904 [AXA36681.1]
GH57
  BRCON_2147 [AXA36924.1]
  BRCON_1286 [AXA36063.1]
  BRCON_2676 [AXA37418.1]
GH77
  BRCON_0250 [AXA35027.1]
GH84
  BRCON_0378 (fragment) [AXA35155.1]
GH94
  BRCON_0006 (fragment) [AXA34783.1]
GH116
  BRCON_2213 [AXA36990.1]
GH119+CBM53
  BRCON_2020 (fragment) [AXA36797.1]
GH148
  BRCON_2065 (fragment) [AXA36842.1]
GH171
  BRCON_1764 [AXA36541.1]
  BRCON_0542 [AXA35319.1]
GHnc
  BRCON_2552 [AXA37294.1]
  BRCON_0329 [AXA35106.1]
GT2
  BRCON_1554 (fragment) [AXA36331.1]
  BRCON_2508 [AXA37265.1]
  BRCON_0100 (fragment) [AXA34877.1]
  BRCON_2495 [AXA37252.1]
  BRCON_1945 [AXA36722.1]
  BRCON_0261 [AXA35038.1]
  BRCON_1793 [AXA36570.1]
  BRCON_2878 [AXA37620.1]
  BRCON_2568 [AXA37310.1]
  BRCON_0207 (fragment) [AXA34984.1]
  BRCON_0346 [AXA35123.1]
  BRCON_0931 [AXA35708.1]
  BRCON_0412 [AXA35189.1]
  BRCON_2805 [AXA37547.1]
  BRCON_0556 [AXA35333.1]
  BRCON_0993 (fragment) [AXA35770.1]
  BRCON_0098 [AXA34875.1]
  BRCON_1299 [AXA36076.1]
  BRCON_1669 [AXA36446.1]
  BRCON_0708 [AXA35485.1]
  BRCON_0952 [AXA35729.1]
  BRCON_0753 [AXA35530.1]
  BRCON_0776 [AXA35553.1]
  BRCON_1937 [AXA36714.1]
  BRCON_0477 [AXA35254.1]
GT2+GT9
  BRCON_0775 [AXA35552.1]
GT4
  BRCON_0591 [AXA35368.1]
  BRCON_0511 [AXA35288.1]
  BRCON_1799 [AXA36576.1]
  BRCON_2203 [AXA36980.1]
  BRCON_1118 (fragment) [AXA35895.1]
  BRCON_0203 [AXA34980.1]
  BRCON_0818 [AXA35595.1]
  BRCON_1686 [AXA36463.1]
  BRCON_1343 [AXA36120.1]
  BRCON_1800 [AXA36577.1]
  BRCON_0410 [AXA35187.1]
  BRCON_0263 [AXA35040.1]
  BRCON_1819 [AXA36596.1]
  BRCON_2321 (fragment) [AXA37098.1]
  BRCON_1021 [AXA35798.1]
  BRCON_0512 [AXA35289.1]
  BRCON_0626 [AXA35403.1]
  BRCON_2567 [AXA37309.1]
  BRCON_2488 [AXA37245.1]
  BRCON_1569 (fragment) [AXA36346.1]
  BRCON_1490 [AXA36267.1]
  BRCON_0121 (fragment) [AXA34898.1]
  BRCON_1175 [AXA35952.1]
  BRCON_0747 (fragment) [AXA35524.1]
  BRCON_1949 [AXA36726.1]
  BRCON_0560 [AXA35337.1]
  BRCON_1292 [AXA36069.1]
  BRCON_1461 [AXA36238.1]
  BRCON_0666 (fragment) [AXA35443.1]
  BRCON_1603 [AXA36380.1]
  BRCON_0592 [AXA35369.1]
  BRCON_0459 [AXA35236.1]
  BRCON_0838 [AXA35615.1]
GT4+GT4
  BRCON_0515 [AXA35292.1]
GT5
  BRCON_2854 [AXA37596.1]
GT9
  BRCON_0262 [AXA35039.1]
  BRCON_0040 (fragment) [AXA34817.1]
GT19
  BRCON_1280 [AXA36057.1]
GT26
  BRCON_0216 [AXA34993.1]
GT28
  BRCON_0701 [AXA35478.1]
GT30
  BRCON_0513 [AXA35290.1]
GT35
  BRCON_1518 [AXA36295.1]
GT51
  BRCON_0960 [AXA35737.1]
  BRCON_1885 [AXA36662.1]
GT83
  BRCON_1731 [AXA36508.1]
  BRCON_1276 (fragment) [AXA36053.1]
GT87
  BRCON_1594 [AXA36371.1]
GT89
  BRCON_2014 (fragment) [AXA36791.1]
GT117
  BRCON_0305 [AXA35082.1]
GT119
  BRCON_1296 [AXA36073.1]
GT121
  BRCON_1184 [AXA35961.1]
  BRCON_0738 [AXA35515.1]
  BRCON_1531 [AXA36308.1]
  BRCON_1316 [AXA36093.1]
GTnc
  BRCON_0826 [AXA35603.1]
  BRCON_1792 [AXA36569.1]
  BRCON_1870 [AXA36647.1]
PL12
  BRCON_1472 (fragment) [AXA36249.1]
PL15
  BRCON_1734 [AXA36511.1]
  BRCON_0382 [AXA35159.1]
CE4
  BRCON_2200 [AXA36977.1]
CE9
  BRCON_0089 [AXA34866.1]
CE11
  BRCON_1585 (fragment) [AXA36362.1]
CBM48
  BRCON_2538 (fragment) [AXA37280.1]
CBM48+CBM48+CBM48+GH13
  BRCON_1319 [AXA36096.1]
CBM48+GH13
  BRCON_1476 [AXA36253.1]
CBM50+CE4
  BRCON_0067 [AXA34844.1]

Name of this entry: Candidatus Sumerlaea chitinivorans.